Biotin metabolism in Acidaminococcus massiliensis Marseille P2828
Subsystem of AGORA2 Acidaminococcus massiliensis Marseille P2828, a genome-scale metabolic model of Acidaminococcus massiliensis Marseille P2828, version 2.01. It holds 5 reactions and 3 genes.

reaction | equation | compartment | EC | gene rule | PMID
AMAOTr: adenosylmethionine-8-amino-7-oxononanoate transaminase | 8-Amino-7-oxononanoate + S-Adenosyl-L-methionine <-> S-Adenosyl-4-methylthio-2-oxobutanoate + 7,8-Diaminononanoate | cytosol | 2.6.1.62 | bioA [BQ2657_RS03235] | -
DBTS: dethiobiotin synthase | ATP + CO2 + 7,8-Diaminononanoate -> ADP + Dethiobiotin + 3 H+ + phosphate | cytosol | 6.3.3.3 | bioD [BQ2657_RS03230] | -
BACCLi: biotin-[acetyl-CoA-carboxylase] ligase, irreversible | Biotinyl-5-AMP + Diphosphate -> ATP + Biotin + H+ | cytosol | 6.2.1.11, 6.3.4.9, 6.3.4.10, 6.3.4.11, 6.3.4.15 | BQ2657_RS06655 | -
BTNPL: Holocarboxylase Synthestase (Biotin Protein Ligase) | Apocarboxylase (Lys residue) + Biotinyl-5-AMP -> AMP + Holocarboxylase (biotin covalent bound to Lys residue of apoC) + H+ | cytosol | - | BQ2657_RS06655 | -
BTNCL: biotin-carboxyl-carrier-protein:carbon-dioxide ligase (ADP-forming) | Holocarboxylase (biotin covalent bound to Lys residue of apoC) + ATP + Bicarbonate <-> ADP + Carboxybiotin-carboxyl-carrier protein + H+ + phosphate | cytosol | 6.3.4.14 | BQ2657_RS06655 | -

Genes: bioA, BQ2657_RS06655, bioD